# Photosynthesis > photophosphorylation > linear electron flow > ferredoxin-NADP reductase (FNR) activity > FNR membrane-tethering > FNR-interacting protein (TIC62)

Organism: Lactuca sativa
Source: MapMan bin assignment (PLAZA 5.0)

Genes assigned to this bin (1):
- Lsat_1_v5_gn_7_89860

Identifier: 1.1.5.2.2.2
Parent bin: Photosynthesis > photophosphorylation > linear electron flow > ferredoxin-NADP reductase (FNR) activity > FNR membrane-tethering
